Organism: Amazona collaria. Proteins placed by automatic annotation (unreviewed entries).

Sub-pathway: 5,6,7,8-tetrahydrofolate from 7,8-dihydrofolate
Step 1 of 1: dihydrofolate reductase (EC 1.5.1.3). Genes: ENSACOG00000006734.1 (A0A8B9FNS7)
  (6S)-5,6,7,8-tetrahydrofolate + NADP(+) = 7,8-dihydrofolate + NADPH + H(+) [RHEA:15009]

Pathway: tetrahydrofolate biosynthesis (cofactor biosynthesis) in Amazona collaria.
